One subsystem of Hypericibacter-adhaerens (paromita98/RECONSTRUCTION-OF-GENOME-SCALE-METABOLIC-MODEL), a genome-scale metabolic model of Hypericibacter adhaerens: 46 reactions and 5 genes.

- NAD + (S)-3-Hydroxybutyryl-CoA ⇌ H+ + NADH + Acetoacetyl-CoA in the cytosol. (S)-3-Hydroxybutanoyl-CoA:NAD+ oxidoreductase (EC 1.1.1.35), encoded by NZ_CP042582_1_2038860_2039690 or NZ_CP042582_1_4930486_4931340.
- 3-Hydroxypropanoyl-CoA ⇌ H2O + Acrylyl-CoA in the cytosol. 3-Hydroxypropionyl-CoA hydro-lyase (EC 4.2.1.17), encoded by NZ_CP042582_1_5863069_5863842.
- 3-Hydroxyisovaleryl-CoA ⇌ H2O + H+ + Dimethylacryloyl-CoA in the cytosol. 3-Hydroxyisopentyl-CoA hydro-lyase (EC 4.2.1.17), encoded by NZ_CP042582_1_5863069_5863842.
- (S)-3-Hydroxydodecanoyl-CoA ⇌ H2O + (2E)-Dodecenoyl-CoA in the cytosol. (S)-3-Hydroxydodecanoyl-CoA hydro-lyase (EC 4.2.1.17), encoded by NZ_CP042582_1_5863069_5863842.
- 2-methyl-3-hydroxy-butyryl-CoA ⇌ H2O + Tiglyl-CoA in the cytosol. (2S,3S)-3-Hydroxy-2-methylbutanoyl-CoA hydro-liase (EC 4.2.1.17), encoded by NZ_CP042582_1_5863069_5863842.
- H2O + H+ + Tiglyl-CoA ⇌ 3-Hydroxy-2-methyl-butyryl-CoA in the cytosol. Enoyl-CoA-hydratase-1 (EC 4.2.1.17), encoded by NZ_CP042582_1_5863069_5863842.
- H2O + Methacrylyl-CoA ⇌ (S)-3-Hydroxyisobutyryl-CoA in the cytosol. (S)-3-Hydroxyisobutyryl-CoA hydro-lyase (EC 4.2.1.17), encoded by NZ_CP042582_1_5863069_5863842.
- NAD + (S)-3-Hydroxyhexadecanoyl-CoA ⇌ H+ + NADH + 3-Oxopalmitoyl-CoA in the cytosol. (S)-3-Hydroxyhexadecanoyl-CoA:NAD+ oxidoreductase (EC 1.1.1.35), encoded by NZ_CP042582_1_2038860_2039690 or NZ_CP042582_1_4930486_4931340.
- (S)-3-Hydroxyhexadecanoyl-CoA ⇌ H2O + (2E)-Hexadecenoyl-CoA in the cytosol. (S)-3-Hydroxyhexadecanoyl-CoA hydro-lyase (EC 4.2.1.17), encoded by NZ_CP042582_1_5863069_5863842.
- NAD + (S)-3-Hydroxydodecanoyl-CoA ⇌ H+ + NADH + 3-Oxododecanoyl-CoA in the cytosol. (S)-3-Hydroxydodecanoyl-CoA:NAD+ oxidoreductase (EC 1.1.1.35), encoded by NZ_CP042582_1_2038860_2039690 or NZ_CP042582_1_4930486_4931340.
- NAD + (S)-Hydroxydecanoyl-CoA ⇌ H+ + NADH + 3-Oxodecanoyl-CoA in the cytosol. (S)-Hydroxydecanoyl-CoA:NAD+ oxidoreductase (EC 1.1.1.35), encoded by NZ_CP042582_1_2038860_2039690 or NZ_CP042582_1_4930486_4931340.
- (S)-Hydroxydecanoyl-CoA ⇌ H2O + (2E)-Decenoyl-CoA in the cytosol. (S)-Hydroxydecanoyl-CoA hydro-lyase (EC 4.2.1.17), encoded by NZ_CP042582_1_5863069_5863842.
- NAD + (S)-Hydroxyoctanoyl-CoA ⇌ H+ + NADH + 3-Oxooctanoyl-CoA in the cytosol. (S)-Hydroxyoctanoyl-CoA:NAD+ oxidoreductase (EC 1.1.1.35), encoded by NZ_CP042582_1_2038860_2039690 or NZ_CP042582_1_4930486_4931340.
- (S)-Hydroxyoctanoyl-CoA ⇌ H2O + (2E)-Octenoyl-CoA in the cytosol. (S)-Hydroxyoctanoyl-CoA hydro-lyase (EC 4.2.1.17), encoded by NZ_CP042582_1_5863069_5863842.
- NAD + (S)-Hydroxyhexanoyl-CoA ⇌ H+ + NADH + 3-Oxohexanoyl-CoA in the cytosol. (S)-Hydroxyhexanoyl-CoA:NAD+ oxidoreductase (EC 1.1.1.35), encoded by NZ_CP042582_1_2038860_2039690 or NZ_CP042582_1_4930486_4931340.
- (S)-Hydroxyhexanoyl-CoA ⇌ H2O + (2E)-Hexenoyl-CoA in the cytosol. (S)-Hydroxyhexanoyl-CoA hydro-lyase (EC 4.2.1.17), encoded by NZ_CP042582_1_5863069_5863842.
- NAD + 3alpha,7alpha,24-Trihydroxy-5beta-cholestanoyl-CoA ⇌ H+ + NADH + 3alpha,7alpha-Dihydroxy-5beta-24-oxocholestanoyl-CoA in the cytosol. 3alpha,7alpha,24-trihydroxy-5beta-cholestanoyl-CoA:NAD+ oxidoreductase (EC 1.1.1.35), encoded by NZ_CP042582_1_2038860_2039690 or NZ_CP042582_1_4930486_4931340.
- NAD + 3alpha,7alpha,12alpha,24-Tetrahydroxy-5beta-cholestanoyl-CoA ⇌ H+ + NADH + 3alpha,7alpha,12alpha-Trihydroxy-5beta-24-oxocholestanoyl-CoA in the cytosol. 3alpha,7alpha,12alpha,24-tetrahydroxy-5beta-cholestanoyl-CoA:NAD+ oxidoreductase (EC 1.1.1.35), encoded by NZ_CP042582_1_2038860_2039690 or NZ_CP042582_1_4930486_4931340.
- NAD + (24R,25R)-3alpha,7alpha,12alpha,24-Tetrahydroxy-5beta-cholestan-26- oyl-CoA ⇌ H+ + NADH + 3alpha,7alpha,12alpha-Trihydroxy-5beta-24-oxocholestanoyl-CoA in the cytosol. 3alpha,7alpha,12alpha,24-tetrahydroxy-5beta-cholestanoyl-CoA:NAD+ oxidoreductase (EC 1.1.1.35), encoded by NZ_CP042582_1_2038860_2039690 or NZ_CP042582_1_4930486_4931340.
- NAD + (Hydroxymethylphenyl)succinyl-CoA ⇌ H+ + NADH + Benzoylsuccinyl-CoA in the cytosol. (3S)-3-Hydroxyacyl-CoA:NAD+ oxidoreductase (EC 1.1.1.35), encoded by NZ_CP042582_1_2038860_2039690 or NZ_CP042582_1_4930486_4931340.
- H2O + cis-2-Methyl-5-isopropylhexa-2,5-dienoyl-CoA ⇌ 3-Hydroxy-2,6-dimethyl-5-methylene-heptanoyl-CoA in the cytosol. cis-2-Methyl-5-isopropylhexa-2,5-dienoyl-CoA hydro-lyase (EC 4.2.1.17), encoded by NZ_CP042582_1_5863069_5863842.
- H2O + trans-2-Methyl-5-isopropylhexa-2,5-dienoyl-CoA ⇌ 3-Hydroxy-2,6-dimethyl-5-methylene-heptanoyl-CoA in the cytosol. trans-2-Methyl-5-isopropylhexa-2,5-dienoyl-CoA hydro-lyase (EC 4.2.1.17), encoded by NZ_CP042582_1_5863069_5863842.
- H+ + NADH + 3-Oxoadipyl-CoA → NAD + (3S)-3-Hydroxyadipyl-CoA in the cytosol. (S)-3-hydroxyacyl-CoA:NAD+ oxidoreductase (EC 1.1.1.35), encoded by NZ_CP042582_1_2038860_2039690 or NZ_CP042582_1_4930486_4931340.
- H2O + 5-Carboxy-2-pentenoyl-CoA ⇌ H+ + (3S)-3-Hydroxyadipyl-CoA in the cytosol. (3S)-3-hydroxyacyl-CoA hydro-lyase (EC 4.2.1.17), encoded by NZ_CP042582_1_5863069_5863842.
- NAD + (S)-3-Hydroxyacyl-CoA ⇌ H+ + NADH + 3-Oxoacyl-CoA in the cytosol. (3S)-3-Hydroxyacyl-CoA:NAD+ oxidoreductase (EC 1.1.1.35), encoded by NZ_CP042582_1_2038860_2039690 or NZ_CP042582_1_4930486_4931340.
- (S)-3-Hydroxyacyl-CoA ⇌ H2O + trans-2-Enoyl-CoA in the cytosol. (3S)-3-Hydroxyacyl-CoA hydro-lyase (EC 4.2.1.17), encoded by NZ_CP042582_1_5863069_5863842.
- (R)-3-Hydroxyacyl-CoA ⇌ H2O + cis-2,3-Dehydroacyl-CoA in the cytosol. (3R)-3-Hydroxyacyl-CoA hydro-lyase (EC 4.2.1.17), encoded by NZ_CP042582_1_5863069_5863842.
- H+ + NADH + 3-Oxotetradecanoyl-CoA → NAD + (S)-3-Hydroxytetradecanoyl-CoA in the cytosol. (S)-3-Hydroxytetradecanoyl-CoA:NAD+ oxidoreductase (EC 1.1.1.35), encoded by NZ_CP042582_1_2038860_2039690 or NZ_CP042582_1_4930486_4931340.
- (S)-3-Hydroxytetradecanoyl-CoA ⇌ H2O + (2E)-Tetradecenoyl-CoA in the cytosol. (S)-3-Hydroxytetradecanoyl-CoA hydro-lyase (EC 4.2.1.17), encoded by NZ_CP042582_1_5863069_5863842.
- 3-Hydroxy-OPC8-CoA ⇌ H2O + trans-2-Enoyl-OPC8-CoA in the cytosol. rxn07679 (EC 4.2.1.17), encoded by NZ_CP042582_1_5863069_5863842.
- NAD + 3-Hydroxy-OPC8-CoA ⇌ H+ + NADH + 3-Oxo-OPC8-CoA in the cytosol. rxn07680 (EC 1.1.1.35), encoded by NZ_CP042582_1_2038860_2039690 or NZ_CP042582_1_4930486_4931340.
- 3-Hydroxy-OPC6-CoA ⇌ H2O + trans-2-Enoyl-OPC6-CoA in the cytosol. rxn07683 (EC 4.2.1.17), encoded by NZ_CP042582_1_5863069_5863842.
- NAD + 3-Hydroxy-OPC6-CoA ⇌ H+ + NADH + 3-Oxo-OPC6-CoA in the cytosol. rxn07684 (EC 1.1.1.35), encoded by NZ_CP042582_1_2038860_2039690 or NZ_CP042582_1_4930486_4931340.
- 3-Hydroxy-OPC4-CoA ⇌ H2O + trans-2-Enoyl-OPC4-CoA in the cytosol. rxn07687 (EC 4.2.1.17), encoded by NZ_CP042582_1_5863069_5863842.
- NAD + 3-Hydroxy-OPC4-CoA ⇌ H+ + NADH + 3-Oxo-OPC4-CoA in the cytosol. rxn07688 (EC 1.1.1.35), encoded by NZ_CP042582_1_2038860_2039690 or NZ_CP042582_1_4930486_4931340.
- H2O + (2E)-5-Methylhexa-2,4-dienoyl-CoA ⇌ 3-Hydroxy-5-methylhex-4-enoyl-CoA in the cytosol. 3-hydroxy-5-methylhex-4-enoyl-CoA hydro-lyase (EC 4.2.1.17), encoded by NZ_CP042582_1_5863069_5863842.
- NAD + 3-Hydroxy-5-methylhex-4-enoyl-CoA ⇌ H+ + NADH + 5-Methyl-3-oxo-4-hexenoyl-CoA in the cytosol. 3-hydroxy-5-methylhex-4-enoyl-CoA:NAD+ oxidoreductase (EC 1.1.1.35), encoded by NZ_CP042582_1_2038860_2039690 or NZ_CP042582_1_4930486_4931340.
- (S)-3-Hydroxyoctadecanoyl-CoA ⇌ H2O + (2E)-Octadecenoyl-CoA in the cytosol. 3-hydroxyacyl-CoA dehydratase (3-hydroxyoctadecanoyl-CoA) (EC 4.2.1.17), encoded by NZ_CP042582_1_5863069_5863842.
- NAD + (S)-3-Hydroxyoctadecanoyl-CoA → H+ + NADH + 3-Oxostearoyl-CoA in the cytosol. 3-hydroxyacyl-CoA dehydrogenase (3-oxooctadecanoyl-CoA) (EC 1.1.1.35), encoded by NZ_CP042582_1_2038860_2039690 or NZ_CP042582_1_4930486_4931340.
- H+ + O2 + strcoa → H2O2 + (2E)-Octadecenoyl-CoA in the cytosol. acyl-CoA oxidase (octadecanoyl-CoA), peroxisomal (EC 1.3.3.6), encoded by NZ_CP042582_1_3042916_3044061.
- O2 + Palmitoyl-CoA → H2O2 + (2E)-Hexadecenoyl-CoA in the cytosol. acyl-CoA oxidase (hexadecanoyl-CoA), peroxisomal (EC 1.3.3.6), encoded by NZ_CP042582_1_3042916_3044061.
- O2 + Myristoyl-CoA → H2O2 + (2E)-Tetradecenoyl-CoA in the cytosol. acyl-CoA oxidase (EC 1.3.3.6), encoded by NZ_CP042582_1_3042916_3044061.
- O2 + Lauroyl-CoA → H2O2 + (2E)-Dodecenoyl-CoA in the cytosol. acyl-CoA oxidase (dodecanoyl-CoA), peroxisomal (EC 1.3.3.6), encoded by NZ_CP042582_1_3042916_3044061.
- O2 + Decanoyl-CoA → H2O2 + (2E)-Decenoyl-CoA in the cytosol. acyl-CoA oxidase (decanoyl-CoA), peroxisomal (EC 1.3.3.6), encoded by NZ_CP042582_1_3042916_3044061.
- H2O + H+ + Methacrylyl-CoA ⇌ 3-Hydroxyisobutyryl-CoA in the cytosol. Enoyl-CoA hydratase (EC 4.2.1.17), encoded by NZ_CP042582_1_5863069_5863842.
- NAD + (2R)-3-hydroxy-2-methylpropanoate ⇌ H+ + NADH + (2S)-2-methyl-3-oxopropanoate in the cytosol. 3-Hydroxy-2-methylpropanoate:NAD+ oxidoreductase (EC 1.1.1.35), encoded by NZ_CP042582_1_2038860_2039690 or NZ_CP042582_1_3379405_3378527 or NZ_CP042582_1_4930486_4931340.

Genes: NZ_CP042582_1_2038860_2039690, NZ_CP042582_1_4930486_4931340, NZ_CP042582_1_5863069_5863842, NZ_CP042582_1_3042916_3044061, NZ_CP042582_1_3379405_3378527

Subsystem: methyl ketone biosynthesis (engineered)